EMBL GEMs Thiocystis violascens DSM 198: Vitamins and Cofactor Biosynthesis
Organism: Thiocystis violascens DSM 198
5 reactions and 3 genes.
The model file names no subsystems; reactions are grouped by the subsystem or pathway that their identifiers have in BiGG, VMH, KEGG or MetaCyc, so a group may be only a fragment of its pathway.

1. Hydroxymethylpyrimidine kinase (CTP)
   4-Amino-5-hydroxymethyl-2-methylpyrimidine + CTP -> 4-Amino-2-methyl-5-phosphomethylpyrimidine + CDP + H+  (cytosol)
   Genes: WP_014779371.1

2. Hydroxymethylpyrimidine kinase (UTP)
   4-Amino-5-hydroxymethyl-2-methylpyrimidine + UTP -> 4-Amino-2-methyl-5-phosphomethylpyrimidine + H+ + UDP  (cytosol)
   Genes: WP_014779371.1

3. Hydroxymethylpyrimidine kinase (GTP)
   4-Amino-5-hydroxymethyl-2-methylpyrimidine + GTP -> 4-Amino-2-methyl-5-phosphomethylpyrimidine + GDP + H+  (cytosol)
   Genes: WP_014779371.1

4. 2C-methyl-D-erythritol 2,4 cyclodiphosphate dehydratase
   2-C-methyl-D-erythritol 2,4-cyclodiphosphate + H+ + Ferredoxin (reduced form 4:2) -> 1-hydroxy-2-methyl-2-(E)-butenyl 4-diphosphate + H2O + Ferredoxin (oxidized form 4:2)  (cytosol)
   Genes: WP_014777339.1

5. Phosphopantothenate-cysteine ligase, EC 6.3.2.5
   D-4'-Phosphopantothenate + CTP + L-Cysteine -> N-((R)-4-Phosphopantothenoyl)-L-cysteine + CDP + H+ + Phosphate  (cytosol)
   Genes: WP_041446991.1